Pathway: ErbB signaling pathway - Vulpes lagopus (Arctic fox)
KEGG pathway vlg04012
Organism: Vulpes lagopus (Arctic fox) (Eukaryotes > Animals > Mammals > Carnivora)
Projected from a reference pathway through KEGG orthologs, so not all of it need apply to this organism.
Class: Environmental Information Processing > Signal transduction

Interactions and regulation (reference wiring, genes placed by orthology):
* EGF activates EGFR.
* EGFR activates PLCG1/PLCG2, STAT5B/121473588 [STAT5A], CRK/CRKL and SHC1 group (SHC1, SHC2, SHC3, SHC4) by phosphorylation.
* EGFR activates SRC and GRB2.
* PLCG1/PLCG2 is linked to CAMK2G group (CAMK2G, CAMK2A, CAMK2B, CAMK2D) via D-myo-Inositol 1,4,5-trisphosphate.
* PLCG1/PLCG2 is linked to PRKCA/PRKCB/PRKCG via Diacylglycerol.
* SRC activates PTK2 by phosphorylation.
* CRK/CRKL activates ABL1/ABL2.
* SHC1 group activates GRB2.
* GRB2 activates SOS1/SOS2.
* SOS1/SOS2 activates HRAS/KRAS/NRAS.
* HRAS/KRAS/NRAS activates BRAF/RAF1/ARAF.
* BRAF/RAF1/ARAF activates MAP2K1/MAP2K2 by phosphorylation.
* MAP2K1/MAP2K2 activates MAPK1/MAPK3 by phosphorylation.
* MAPK1/MAPK3 activates MYC and ELK1 by phosphorylation.
* GRB2 activates GAB1.
* GAB1 activates PIK3CA group (PIK3CA, PIK3CB, PIK3CD, PIK3R2, PIK3R1, 121481416 [PIK3R1_2_3]).
* PIK3CA group is linked to AKT2 group (AKT2, AKT3, AKT1, 121482375 [AKT]) via Phosphatidylinositol-3,4,5-trisphosphate.
* AKT2 group activates MTOR by phosphorylation.
* AKT2 group inhibits BAD, GSK3B, CDKN1B and CDKN1A by phosphorylation.
* MTOR activates RPS6KB2/RPS6KB1 by phosphorylation.
* MTOR inhibits EIF4EBP1 by phosphorylation.
* EGFR activates PLCG1/PLCG2, CBL/CBLB, STAT5B/121473588 [STAT5A] and CRK/CRKL by phosphorylation.
* EGFR activates SRC and GRB2.
* EGFR acts indirectly on NCK1/NCK2.
* NCK1/NCK2 activates PAK1 group (PAK1, PAK2, PAK3, PAK4, PAK5, PAK6).
* PAK1 group acts indirectly on MAP2K4/MAP2K7.
* MAP2K4/MAP2K7 activates MAPK8/MAPK10/MAPK9 by phosphorylation.
* MAPK8/MAPK10/MAPK9 activates JUN and ELK1 by phosphorylation.
* TGFA activates EGFR.
* AREG activates EGFR.
* BTC activates EGFR and ERBB4.
* ERBB4 activates SHC1 group by phosphorylation.
* ERBB4 activates GRB2 and PIK3CA group.
* ERBB4 activates STAT5B/121473588 [STAT5A] by phosphorylation.
* HBEGF activates EGFR and ERBB4.
* EREG activates EGFR and ERBB4.
* ERBB2 activates SHC1 group by phosphorylation.
* ERBB2 activates GRB2.
* NRG1 activates ERBB3 and ERBB4.
* ERBB3 activates PIK3CA group.
* NRG2 activates ERBB3 and ERBB4.
* The complex of ERBB3 + ERBB2 activates SHC1 group by phosphorylation.
* The complex of ERBB3 + ERBB2 activates GRB2.
* NRG3 activates ERBB4.
* The complex of ERBB4 + ERBB2 activates SHC1 group by phosphorylation.
* The complex of ERBB4 + ERBB2 activates GRB2 and PIK3CA group.

Genes:
* PIK3CA (121477352): phosphatidylinositol 4,5-bisphosphate 3-kinase catalytic subunit alpha isoform [K00922; EC 2.7.1.153]
* PIK3CB (121478805): phosphatidylinositol 4,5-bisphosphate 3-kinase catalytic subunit beta isoform [K00922; EC 2.7.1.153]
* PIK3CD (121499678): phosphatidylinositol 4,5-bisphosphate 3-kinase catalytic subunit delta isoform isoform X1 [K00922; EC 2.7.1.153]
* PLCG1 (121477887): 1-phosphatidylinositol 4,5-bisphosphate phosphodiesterase gamma-1 isoform X1 [K01116; EC 3.1.4.11]
* BAD (121501608): bcl2-associated agonist of cell death [K02158]
* 121481416: phosphoinositide-3-kinase regulatory subunit alpha/beta/delta [K02649]
* PIK3R2 (121494738): phosphatidylinositol 3-kinase regulatory subunit beta [K02649]
* PIK3R1 (121496480): phosphatidylinositol 3-kinase regulatory subunit alpha isoform X1 [K02649]
* PRKCA (121473288): protein kinase C alpha type isoform X1 [K02677; EC 2.7.11.13]
* HRAS (121472124): GTPase HRas isoform X1 [K02833]
* GSK3B (121489623): glycogen synthase kinase-3 beta isoform X1 [K03083; EC 2.7.11.26]
* SOS1 (121491936): son of sevenless homolog 1 isoform X1 [K03099]
* SOS2 (121493142): son of sevenless homolog 2 isoform X1 [K03099]
* EGF (121492863): pro-epidermal growth factor isoform X1 [K04357]
* EGFR (121471236): epidermal growth factor receptor [K04361; EC 2.7.10.1]
* GRB2 (121473934): growth factor receptor-bound protein 2 [K04364]
* BRAF (121489076): serine/threonine-protein kinase B-raf isoform X1 [K04365; EC 2.7.11.1]
* RAF1 (121494281): RAF proto-oncogene serine/threonine-protein kinase isoform X1 [K04366; EC 2.7.11.1]
* MAP2K1 (121484067): dual specificity mitogen-activated protein kinase kinase 1 isoform X1 [K04368; EC 2.7.12.2]
* MAP2K2 (121495470): dual specificity mitogen-activated protein kinase kinase 2 [K04369; EC 2.7.12.2]
* MAPK1 (121475510): mitogen-activated protein kinase 1 [K04371; EC 2.7.11.24]
* MAPK3 (121486545): mitogen-activated protein kinase 3 [K04371; EC 2.7.11.24]
* ELK1 (121483151): ETS domain-containing protein Elk-1 [K04375]
* MYC (121499098): myc proto-oncogene protein isoform X1 [K04377]
* PAK1 (121476444): serine/threonine-protein kinase PAK 1 [K04409; EC 2.7.11.1]
* PAK2 (121473776): serine/threonine-protein kinase PAK 2 [K04410; EC 2.7.11.1]
* MAP2K4 (121499547): dual specificity mitogen-activated protein kinase kinase 4 [K04430; EC 2.7.12.2]
* MAP2K7 (121495379): dual specificity mitogen-activated protein kinase kinase 7 isoform X1 [K04431; EC 2.7.12.2]
* CRK (121473371): adapter molecule crk isoform X1 [K04438]
* CRKL (121475542): crk-like protein [K04438]
* MAPK8 (121482830): mitogen-activated protein kinase 8 isoform X1 [K04440; EC 2.7.11.24]
* MAPK10 (121493739): mitogen-activated protein kinase 10 isoform X1 [K04440; EC 2.7.11.24]
* MAPK9 (121494640): mitogen-activated protein kinase 9 isoform X1 [K04440; EC 2.7.11.24]
* JUN (121500205): transcription factor AP-1 [K04448]
* AKT2 (121482033): RAC-beta serine/threonine-protein kinase [K04456; EC 2.7.11.1]
* 121482375: LOW QUALITY PROTEIN: RAC-gamma serine/threonine-protein kinase-like [K04456; EC 2.7.11.1]
* AKT3 (121488903): RAC-gamma serine/threonine-protein kinase isoform X1 [K04456; EC 2.7.11.1]
* AKT1 (121493415): RAC-alpha serine/threonine-protein kinase [K04456; EC 2.7.11.1]
* CAMK2G (121486819): calcium/calmodulin-dependent protein kinase type II subunit gamma isoform X1 [K04515; EC 2.7.11.17]
* CAMK2A (121487187): calcium/calmodulin-dependent protein kinase type II subunit alpha isoform X1 [K04515; EC 2.7.11.17]
* CAMK2B (121489104): calcium/calmodulin-dependent protein kinase type II subunit beta isoform X1 [K04515; EC 2.7.11.17]
* CAMK2D (121493044): calcium/calmodulin-dependent protein kinase type II subunit delta isoform X1 [K04515; EC 2.7.11.17]
* RPS6KB2 (121471453): ribosomal protein S6 kinase beta-2 isoform X1 [K04688; EC 2.7.11.1]
* RPS6KB1 (121472885): ribosomal protein S6 kinase beta-1 isoform X1 [K04688; EC 2.7.11.1]
* CBL (121499521): E3 ubiquitin-protein ligase CBL isoform X1 [K04707; EC 2.3.2.27]
* ERBB2 (121473120): receptor tyrosine-protein kinase erbB-2 isoform X1 [K05083; EC 2.7.10.1]
* ERBB3 (121490972): receptor tyrosine-protein kinase erbB-3 [K05084; EC 2.7.10.1]
* ERBB4 (121480598): receptor tyrosine-protein kinase erbB-4 isoform X1 [K05085; EC 2.7.10.1]
* NRG1 (121489992): pro-neuregulin-1, membrane-bound isoform isoform X1 [K05455]
* NRG2 (121496679): neuregulin 2 [K05456]
* NRG3 (121486170): neuregulin 3 [K05457]
* SRC (121478063): proto-oncogene tyrosine-protein kinase Src isoform X1 [K05704; EC 2.7.10.2]
* PTK2 (121498821): focal adhesion kinase 1 isoform X1 [K05725; EC 2.7.10.2]
* PAK3 (121483158): serine/threonine-protein kinase PAK 3 isoform X1 [K05733; EC 2.7.11.1]
* PAK4 (121484060): serine/threonine-protein kinase PAK 4 [K05734; EC 2.7.11.1]
* PAK6 (121485496): serine/threonine-protein kinase PAK 6 isoform X1 [K05735; EC 2.7.11.1]
* PAK5 (121478386): serine/threonine-protein kinase PAK 5 isoform X1 [K05736; EC 2.7.11.1]
* PLCG2 (121500177): 1-phosphatidylinositol 4,5-bisphosphate phosphodiesterase gamma-2 [K05859; EC 3.1.4.11]
* SHC1 (121485053): SHC-transforming protein 1 [K06279]
* ABL1 (121472660): tyrosine-protein kinase ABL1 isoform X1 [K06619; EC 2.7.10.2]
* CDKN1B (121480271): cyclin-dependent kinase inhibitor 1B [K06624]
* CDKN1A (121473591): cyclin-dependent kinase inhibitor 1 [K06625]
* MTOR (121496713): serine/threonine-protein kinase mTOR [K07203; EC 2.7.11.1]
* EIF4EBP1 (121489233): eukaryotic translation initiation factor 4E-binding protein 1 [K07205]
* NCK1 (121478706): NCK adaptor protein 1 [K07365]
* KRAS (121479900): GTPase KRas isoform X1 [K07827]
* NRAS (121491321): GTPase NRas [K07828]
* HBEGF (121498167): proheparin-binding EGF-like growth factor isoform X1 [K08523]
* TGFA (121490441): protransforming growth factor alpha [K08774]
* ARAF (121483180): serine/threonine-protein kinase A-Raf isoform X1 [K08845; EC 2.7.11.1]
* ABL2 (121490712): tyrosine-protein kinase ABL2 isoform X1 [K08887; EC 2.7.10.2]
* GAB1 (121492756): GRB2-associated-binding protein 1 [K09593]
* AREG (121473607): amphiregulin [K09782]
* BTC (121481436): probetacellulin isoform X1 [K09783]
* EREG (121472687): proepiregulin [K09784]
* 121473588: signal transducer and activator of transcription 5A [K11223]
* STAT5B (121472926): signal transducer and activator of transcription 5B isoform X1 [K11224]
* SHC2 (121494261): SHC-transforming protein 2 isoform X1 [K17447]
* SHC3 (121485154): SHC-transforming protein 3 [K17448]
* SHC4 (121485135): SHC-transforming protein 4 [K17449]
* PRKCB (121487652): protein kinase C beta type isoform X1 [K19662; EC 2.7.11.13]
* PRKCG (121480810): protein kinase C gamma type [K19663; EC 2.7.11.13]
* NCK2 (121490776): NCK adaptor protein 2 [K19862]
* CBLB (121488606): E3 ubiquitin-protein ligase CBL-B isoform X1 [K22517; EC 2.3.2.27]
